Pentose phosphate pathway in Mycolicibacterium senegalense
Subsystem of 451644.16 (emmamglass/ProbioticsAndWomensHealth), a genome-scale metabolic model of Mycolicibacterium senegalense. It holds 19 reactions and 34 genes.
The model file names no subsystems; reactions are grouped by the subsystem or pathway that their identifiers have in BiGG, VMH, KEGG or MetaCyc, so a group may be only a fragment of its pathway.
Identifiers like myv:G155_19545 are KEGG genes, often of other species, which seem to stand in for this genome's matching genes.

reaction | equation | compartment | EC | gene rule | PMID
rxn33469_c: Ribokinase | D-Ribose + ATP ⇌ ADP + ribose-5-phosphate + H+ | cytosol | 2.7.1.15 | myv:G155_19545 or pvg:CRN77_11395 or pvl:AOB99_08105 or rgu:A4W93_16440 | -
rxn38284_c: 5-phosphoribose isomerase | ribose-5-phosphate ⇌ D-Ribulose5-phosphate | cytosol | 5.3.1.6 | myv:G155_19775 or myn:MyAD_03460 | -
rxn38009_c: Phosphogluconate Dehydrogenase (Decarboxylating) | NADP + 6-Phospho-D-gluconate ⇌ NADPH + CO2 + D-Ribulose5-phosphate | cytosol | 1.1.1.351, 1.1.1.44 | snu:SPNA45_01674 or myv:G155_00015 or mkr:MKOR_00050 or myv:G155_16510 | -
rxn28146_c: Erythrose-4-Phosphate Epimerase | D-Ribulose5-phosphate ⇌ D-Xylulose5-phosphate | cytosol | 5.1.3.1 | mft:XA26_28910 | -
rxn34273_c: Transketolase | D-Xylulose5-phosphate + alpha-D-Ribose 5-phosphate ⇌ Glyceraldehyde3-phosphate + Sedoheptulose7-phosphate | cytosol | 2.2.1.1 | rfa:A3L23_04943 or mgo:AFA91_16080 or apv:Apar_0129 or mgo:AFA91_16085 or myv:G155_14125 | -
rxn27536_c: D-Fructose 6-phosphate:D-glyceraldehyde-3-phosphate glycolaldehyde transferase | D-Xylulose5-phosphate + D-Erythrose4-phosphate ⇌ 6-O-phosphonato-beta-D-fructofuranose + Glyceraldehyde3-phosphate | cytosol | 2.2.1.1 | rfa:A3L23_04943 or mgo:AFA91_16080 or apv:Apar_0129 or mgo:AFA91_16085 or myv:G155_14125 | -
rxn33318_c: Transaldolase | Glyceraldehyde3-phosphate + Sedoheptulose7-phosphate ⇌ D-fructose-6-phosphate + D-Erythrose4-phosphate | cytosol | 2.2.1.2 | myv:G155_14120 | -
rxn00784_c: 2-Deoxy-D-Ribose-5-Phosphate Acetaldehyde-Lyase (D-Glyceraldehyde-3-Phosphate-Forming) | deoxyribose-5-phosphate ⇌ Acetaldehyde + Glyceraldehyde3-phosphate | cytosol | 4.1.2.4 | tid:Thein_0176 or mft:XA26_52300 | -
rxn01187_c: D-Xylulose 5-Phosphate D-Glyceraldehyde-3-Phosphate-Lyase (Adding Phosphate; Acetyl-Phosphate-Forming) | Phosphate + D-Xylulose5-phosphate → H2O + Glyceraldehyde3-phosphate + Acetylphosphate | cytosol | 4.1.2.22, 4.1.2.9 | mft:XA26_33620 | -
rxn38273_c: 5-phosphoribose pyrophosphorylase | ATP + ribose-5-phosphate ⇌ AMP + H+ + PRPP | cytosol | 2.7.6.1 | myv:G155_23980 | -
rxn01987_c: Deoxyribokinase | deoxyribose-5-phosphate + ADP + H+ ⇌ Thyminose + ATP | cytosol | 2.7.1.15 | myv:G155_19545 or pvg:CRN77_11395 or pvl:AOB99_08105 or rgu:A4W93_16440 | -
rxn15633_c: D-glucose:ubiquinone oxidoreductase | Q + ALPHA-D-GLUCOSE ⇌ QH2 + Gluconolactone | cytosol | 1.1.5.2 | tth:TT_C0202 or ppru:FDP22_18520 | -
rxn01107_c: D-Glucono-1,5-lactone lactonohydrolase | Gluconolactone + H2O ⇌ GLCN + H+ | cytosol | 3.1.1.17 | halg:HUG10_07195 | -
rxn34226_c: Gluconokinase | ATP + GLCN ⇌ ADP + H+ + 6-Phospho-D-gluconate | cytosol | 2.7.1.12 | myv:G155_15010 or ttk:TST_0022 | -
rxn19018_c: 6-Phosphogluconolactonase | H2O + 6-phospho-D-glucono-1-5-lactone ⇌ 6-Phospho-D-gluconate + H+ | cytosol | 3.1.1.31 | mdx:BTO20_18500 or scc:Spico_0154 | -
rxn38115_c: 6-phosphoglucose dehydrogenase | NADP + beta-D-Glucose 6-phosphate ⇌ 6-phospho-D-glucono-1-5-lactone + NADPH + H+ | cytosol | 1.1.1.49 | myv:G155_14115 | -
rxn15220_c: ATP:2-dehydro-3-deoxy-D-gluconate 6-phosphotransferase | ATP + 2-keto-3-deoxygluconate ⇌ 2-Dehydro-3-deoxy-D-galactonate 6-phosphate + ADP + H+ | cytosol | 2.7.1.45 | llp:GH975_03455 | -
rxn27876_c: ATP:(R)-glycerate 2-phosphotransferase | ATP + Glycerate ⇌ ADP + H+ + 2-Phospho-D-glycerate | cytosol | 2.7.1.-, 2.7.1.165, 2.7.1.31 | caer:CSV91_07250 or myv:G155_11950 | -
rxn34262_c: Phosphoglucomutase | Ribose 1-phosphate ⇌ alpha-D-Ribose 5-phosphate | cytosol | 5.4.2.2, 5.4.2.7 | mft:XA26_21280 or salx:SALLE_v1c03860 | -

Genes: myv:G155_19545, pvg:CRN77_11395, pvl:AOB99_08105, rgu:A4W93_16440, halg:HUG10_07195, tth:TT_C0202, ppru:FDP22_18520, rfa:A3L23_04943, mgo:AFA91_16080, apv:Apar_0129, mgo:AFA91_16085, myv:G155_14125, myv:G155_14115, mdx:BTO20_18500, scc:Spico_0154, myv:G155_14120, llp:GH975_03455, snu:SPNA45_01674, myv:G155_00015, mkr:MKOR_00050, myv:G155_16510, caer:CSV91_07250, myv:G155_11950, myv:G155_15010, ttk:TST_0022, myv:G155_19775, myn:MyAD_03460, mft:XA26_28910, mft:XA26_21280, salx:SALLE_v1c03860, mft:XA26_33620, tid:Thein_0176, mft:XA26_52300, myv:G155_23980